Organism: Novisyntrophococcus fermenticellae JN500902, genome GCF_018866245.1 (Clostridia); 4 of 8 orthologous groups of one pathway present.

- PdxB, 4-phosphoerythronate dehydrogenase (COG1052; EC 1.1.1.290): KNL20_RS08440 (WP_230397343.1, 330 aa)
  4-phospho-D-erythronate + NAD(+) = (R)-3-hydroxy-2-oxo-4-phosphooxybutanoate + NADH + H(+)
- dxs, Deoxyxylulose-5-phosphate synthase (COG1154; EC 2.2.1.7): KNL20_RS11580 (WP_230397900.1, 617 aa)
  D-glyceraldehyde 3-phosphate + pyruvate + H(+) = 1-deoxy-D-xylulose 5-phosphate + CO2
- SNZ1, Pyridoxal 5'-phosphate synthase subunit PdxS (COG0214; EC 4.3.3.6): KNL20_RS02540 (WP_230399087.1, 291 aa)
  aldehydo-D-ribose 5-phosphate + D-glyceraldehyde 3-phosphate + L-glutamine = pyridoxal 5'-phosphate + L-glutamate + phosphate + 3 H2O + H(+)
- SNZ2, Pyridoxal 5'-phosphate synthase subunit PdxT (glutamine amidotransferase) (COG0311; EC 4.3.3.6): KNL20_RS02545 (WP_230399088.1, 189 aa)
  aldehydo-D-ribose 5-phosphate + D-glyceraldehyde 3-phosphate + L-glutamine = pyridoxal 5'-phosphate + L-glutamate + phosphate + 3 H2O + H(+)
Not found in this genome: pdxA (COG1995), pdxJ (COG0854), pdxK (COG2240), pdxH (COG0259)

Pathway or system: Pyridoxal phosphate biosynthesis.
